Enzyme classification > EC_4 lyases > EC_4.2 carbon-oxygen lyase
Chenopodium quinoa, MapMan bin assignment (MapMan store resource 546)

Identifier: 50.4.2
Parent bin: Enzyme classification > EC_4 lyases

Genes assigned to this bin (25):
aur62001072-ra, aur62008881-ra, aur62010230-ra, aur62012662-ra, aur62014628-ra, aur62014632-ra, aur62014634-ra, aur62016947-ra, aur62020072-ra, aur62021992-ra, aur62027571-ra, aur62029248-ra, aur62031827-ra, aur62032160-ra, aur62033587-ra, aur62034001-ra, aur62034002-ra, aur62034215-ra, aur62035788-ra, aur62036548-ra, aur62037630-ra, aur62037882-ra, aur62041157-ra, aur62041160-ra, aur62044384-ra
